Rhodococcus qingshengii A29-k1
==============================

Carbohydrate-active enzymes of this genome, by CAZy family (locus or protein name [GenBank protein]).
Taxonomy ID: 334542
Lineage: cellular organisms; Bacteria; Bacillati; Actinomycetota; Actinomycetes; Mycobacteriales; Nocardiaceae; Rhodococcus; Rhodococcus erythropolis group
Glycoside Hydrolases (GH) in 36 proteins; GlycosylTransferases (GT) in 54 proteins; Carbohydrate Esterases (CE) in 9 proteins; Carbohydrate-Binding Modules (CBM) in 6 proteins

GH1
  R0122_24380 [WOI86308.1]
  R0122_26960 [WOI90255.1]
GH2
  R0122_02025 [WOI87565.1]
GH3
  R0122_15825 [WOI84711.1]
  R0122_28730 [WOI87101.1]
GH5
  R0122_08890 [WOI88861.1]
  R0122_23455 [WOI86132.1]
GH13
  R0122_28830 [WOI87117.1]
  R0122_27225 (TreY) [WOI86822.1]
  R0122_29245 [WOI87189.1]
GH15
  R0122_14200 (OtsB) [WOI89862.1]
  R0122_28475 [WOI87052.1]
GH23
  R0122_29620 [WOI90383.1]
GH25
  R0122_10235 [WOI89120.1]
GH57
  R0122_21985 [WOI90193.1]
GH63
  R0122_10240 [WOI89121.1]
GH71
  R0122_14275 [WOI89875.1]
  R0122_01945 [WOI87549.1]
GH76
  R0122_17505 [WOI85021.1]
GH183
  R0122_07735 [WOI88644.1]
  R0122_29005 [WOI90275.1]
  R0122_07695 [WOI88636.1]
GHnc
  R0122_01775 [WOI87520.1]
  R0122_16955 [WOI84921.1]
  R0122_02340 [WOI87624.1]
  R0122_02335 [WOI87623.1]
  R0122_01910 [WOI87543.1]
  R0122_01230 [WOI87421.1]
  R0122_21545 [WOI85781.1]
  R0122_01235 [WOI87422.1]
  R0122_03725 [WOI87885.1]
  R0122_01475 [WOI87466.1]
GHnc+CBM50
  R0122_24660 [WOI86356.1]
GT1
  R0122_15525 [WOI84657.1]
  R0122_23855 [WOI86209.1]
GT2
  R0122_15290 [WOI90123.1]
  R0122_28205 [WOI87001.1]
  R0122_11870 [WOI89431.1]
  R0122_11690 [WOI89397.1]
  R0122_11855 [WOI89428.1]
  R0122_17015 [WOI84928.1]
  R0122_19520 (MftF) [WOI85400.1]
  R0122_19615 [WOI85418.1]
  R0122_22395 [WOI85934.1]
  R0122_17065 [WOI84938.1]
  R0122_21125 [WOI85708.1]
  R0122_16970 [WOI90141.1]
  R0122_17010 (fragment) [WOI90280.1]
GT4
  R0122_18565 (MshA) [WOI90159.1]
  R0122_17000 [WOI84927.1]
  R0122_18390 [WOI85188.1]
  R0122_24445 [WOI86315.1]
  R0122_16985 [WOI90143.1]
  R0122_01980 [WOI87556.1]
  R0122_19005 [WOI85306.1]
  R0122_02000 [WOI87560.1]
  R0122_01275 (GlgA) [WOI87429.1]
  R0122_17055 [WOI84936.1]
  R0122_15775 [WOI84702.1]
  R0122_21980 [WOI85859.1]
  R0122_17070 [WOI84939.1]
  R0122_27620 [WOI86894.1]
GT20
  R0122_16855 [WOI84902.1]
  R0122_15120 [WOI84580.1]
GT26
  R0122_17075 [WOI84940.1]
GT28
  R0122_27455 (MurG) [WOI86864.1]
GT35
  R0122_29240 (GlgP) [WOI87188.1]
GT39
  R0122_02380 [WOI90022.1]
GT51
  R0122_22625 [WOI85977.1]
  R0122_10040 [WOI89083.1]
  R0122_09740 [WOI90080.1]
  R0122_12975 [WOI90104.1]
GT53
  R0122_11760 [WOI89411.1]
  R0122_26955 [WOI90254.1]
  R0122_11765 [WOI90095.1]
GT81
  R0122_01300 [WOI87434.1]
GT83
  R0122_11860 (fragment) [WOI89429.1]
GT85
  R0122_11800 [WOI90096.1]
GT87
  R0122_19365 [WOI85370.1]
  R0122_24945 [WOI86409.1]
  R0122_12535 [WOI89551.1]
GT89
  R0122_11705 (ZomB) [WOI89400.1]
GT119
  R0122_27460 (FtsW) [WOI86865.1]
  R0122_10765 [WOI89220.1]
  R0122_04400 (FtsW) [WOI90038.1]
GTnc
  R0122_24350 [WOI86302.1]
  R0122_16760 [WOI84885.1]
CE1
  R0122_27855 [WOI86938.1]
  R0122_11715 [WOI89402.1]
  R0122_07435 [WOI90065.1]
  R0122_11710 [WOI89401.1]
CE4
  R0122_04350 (PuuE) [WOI88006.1]
CE9
  R0122_00310 [WOI87254.1]
  R0122_15035 [WOI84564.1]
CE14
  R0122_01760 (McA) [WOI90016.1]
  R0122_01420 (MshB) [WOI87456.1]
CBM48+GH13
  R0122_29250 (GlgB) [WOI87190.1]
  R0122_27220 (GlgX) [WOI86821.1]
  R0122_27315 (TreZ) [WOI86839.1]
CBM50
  R0122_16605 [WOI84857.1]
  R0122_00530 [WOI87293.1]